Organism: Halogranum gelatinilyticum. Proteins placed by automatic annotation (unreviewed entries).

Sub-pathway: FMN from riboflavin (CTP route)
Step 1 of 1: CTP-dependent riboflavin kinase (EC 2.7.1.161). Genes: ribK (SAMN04487949_0440, A0A1G9PLN0)
  riboflavin + CTP = CDP + FMN + H(+) [RHEA:25021]

Pathway: FMN biosynthesis (cofactor biosynthesis) in Halogranum gelatinilyticum.
